Regulation of HMOX1 expression and activity

Organism: Rattus norvegicus
Source: Reactome R-RNO-9707587; GO: cellular response to oxidative stress (GO:0034599)

Inferred computationally, by protein orthology, from the curated human pathway; names of forms and residue numbers follow that pathway's proteins.

PMID: 29155886, 32849503, 16601269, 29775961

Parent pathway: Cytoprotection by HMOX1

Steps, following the curated links (steps without a link are placed after those that make their inputs):

Step 1: HMOX1 localizes to the mitochondrion
Equation: HMOX1 dimer [endoplasmic reticulum membrane] -> HMOX1 dimer [mitochondrial outer membrane]
Where:
  HMOX1 dimer = complex of 2 HMOX1
PMID: 16672635

Step 2: HM13 cleaves HMOX1 dimer
Equation: HMOX1 dimer [endoplasmic reticulum membrane] -> 2 Hmox1 [cytosol]
Catalysed by: Hm13 [endoplasmic reticulum membrane], aspartic endopeptidase activity, intramembrane cleaving (EC 3.4.23)
PMID: 24958774, 29155886
Next: step 3

Step 3: HMOX1 localizes to the nucleus
Equation: Hmox1 [cytosol] -> Hmox1 [nucleoplasm]
PMID: 17430897

Members (2): Hm13, Hmox1